Pathway: Glycosphingolipid biosynthesis - lacto and neolacto series - Astyanax mexicanus (Mexican tetra)
KEGG pathway amex00601
Organism: Astyanax mexicanus (Mexican tetra) (Eukaryotes > Animals > Fishes > Characiformes)
Genes are placed on KEGG's reference pathway by orthology. The organism may not use every step.
Class: Metabolism > Glycan biosynthesis and metabolism

Glycosphingolipid biosynthesis, lacto-series, LacCer => Lc4Cer (module M00070, complete in this genome):
1. Lactosylceramide => Lc3Cer. UDP-N-acetyl-D-glucosamine + Lactosylceramide <=> UDP + Lc3Cer (R05971, EC 2.4.1.206). Catalysed by beta-1,3-N-acetylglucosaminyltransferase 5: b3gnt5a (103022371), b3gnt5b (103033521).
2. Lc3Cer => Lc4Cer. UDP-D-galactose + Lc3Cer <=> UDP + Lc4Cer (R06006, EC 2.4.1.86). Catalysed by beta-1,3-galactosyltransferase 1: b3galt1a (103046152), b3galt1b (103046404); beta-1,3-galactosyltransferase 2: b3galt8 (103036672), b3galt2 (103041183), 103045646, b3galt10.1 (111197654), 111197655, 125784470.

Further reactions:
* Lc3Cer => Paragloboside. UDP-D-galactose + Lc3Cer <=> UDP + Paragloboside (R05977, EC 2.4.1.-). Catalysed by beta-1,4-galactosyltransferase 1: b4galt1 (103028729), b4galt1l (103039461); beta-1,4-galactosyltransferase 2: b4galt2 (103033307); beta-1,4-galactosyltransferase 3: b4galt3 (103022975), si:dkey-199f5.8 (103031892), 125785055.
* Lc4Cer => 3'-isoLM1. CMP-N-acetylneuraminate + Lc4Cer <=> CMP + 3'-isoLM1 (R06153, EC 2.4.3.6). Catalysed by N-acetyllactosaminide alpha-2,3-sialyltransferase (sialyltransferase 6): st3gal3a (103026988), st3gal3b (103044556).
* Paragloboside => nLc5Cer. UDP-N-acetyl-D-glucosamine + Paragloboside <=> UDP + nLc5Cer (R05975, EC 2.4.1.149). Catalysed by N-acetyllactosaminide beta-1,3-N-acetylglucosaminyltransferase: b3gnt2b (103035833), si:dkey-160o24.3 (103036752), b3gnt2a (103037893), si:dkey-175m17.6 (103046039); beta-1,3-N-acetylglucosaminyltransferase 3: b3gnt3 (103026573).
* nLc5Cer => nLc6Cer. UDP-D-galactose + nLc5Cer <=> UDP + nLc6Cer (R06033, EC 2.4.1.-). Catalysed by beta-1,4-galactosyltransferase 1: b4galt1, b4galt1l; beta-1,4-galactosyltransferase 3: b4galt3, si:dkey-199f5.8, 125785055.
* nLc6Cer => nLc7Cer. UDP-N-acetyl-D-glucosamine + nLc6Cer <=> UDP + nLc7Cer (R05974, EC 2.4.1.149). Catalysed by N-acetyllactosaminide beta-1,3-N-acetylglucosaminyltransferase: b3gnt2b, si:dkey-160o24.3, b3gnt2a, si:dkey-175m17.6; beta-1,3-N-acetylglucosaminyltransferase 3: b3gnt3.
* VI2Fuc-nLc6 => (Gal)3 (Glc)1 (GlcNAc)2 (LFuc)2 (Cer)1. GDP-L-fucose + VI2Fuc-nLc6 <=> GDP + G00081 (R06076, EC 2.4.1.152). Catalysed by 4-galactosyl-N-acetylglucosaminide 3-alpha-L-fucosyltransferase: 103039268, fut9a (103042515), 103042542, 103044280, 111197018, 111197691, 125784471; galactoside alpha-1,3-fucosyltransferase 4: 103027021.
* (Gal)3 (Glc)1 (GlcNAc)2 (LFuc)2 (Cer)1 => Trifucosyl Lewis y. GDP-L-fucose + G00081 <=> GDP + Trifucosyl Lewis y (R06227, EC 2.4.1.152, 2.4.1.-). Catalysed by 4-galactosyl-N-acetylglucosaminide 3-alpha-L-fucosyltransferase: 103039268, fut9a, 103042542, 103044280, 111197018, 111197691, 125784471; galactoside alpha-1,3-fucosyltransferase 4: 103027021.
* nLc6Cer => V3Fuc-nLc6Cer. GDP-L-fucose + nLc6Cer <=> GDP + V3Fuc-nLc6Cer (R06038, EC 2.4.1.152, 2.4.1.-). Catalysed by 4-galactosyl-N-acetylglucosaminide 3-alpha-L-fucosyltransferase: 103039268, fut9a, 103042542, 103044280, 111197018, 111197691, 125784471; galactoside alpha-1,3-fucosyltransferase 4: 103027021.
* V3Fuc-nLc6Cer => V3Fuc,III3Fuc-nLc6Cer. GDP-L-fucose + V3Fuc-nLc6Cer <=> GDP + V3Fuc,III3Fuc-nLc6Cer (R06221, EC 2.4.1.152, 2.4.1.-). Catalysed by 4-galactosyl-N-acetylglucosaminide 3-alpha-L-fucosyltransferase: 103039268, fut9a, 103042542, 103044280, 111197018, 111197691, 125784471; galactoside alpha-1,3-fucosyltransferase 4: 103027021.
* nLc6Cer => III3Fuc-nLc6Cer. GDP-L-fucose + nLc6Cer <=> GDP + III3Fuc-nLc6Cer (R06230, EC 2.4.1.152, 2.4.1.-). Catalysed by 4-galactosyl-N-acetylglucosaminide 3-alpha-L-fucosyltransferase: 103039268, fut9a, 103042542, 103044280, 111197018, 111197691, 125784471; galactoside alpha-1,3-fucosyltransferase 4: 103027021.
* IV2Fuc-nLc4Cer => III3,IV2Fuc-nLc4Cer. GDP-L-fucose + IV2Fuc-nLc4Cer <=> GDP + III3,IV2Fuc-nLc4Cer (R06095, EC 2.4.1.152, 2.4.1.-). Catalysed by 4-galactosyl-N-acetylglucosaminide 3-alpha-L-fucosyltransferase: 103039268, fut9a, 103042542, 103044280, 111197018, 111197691, 125784471; galactoside alpha-1,3-fucosyltransferase 4: 103027021.
* Paragloboside => III3Fuc-nLc4Cer. GDP-L-fucose + Paragloboside <=> GDP + III3Fuc-nLc4Cer (R06025, EC 2.4.1.152, 2.4.1.-). Catalysed by 4-galactosyl-N-acetylglucosaminide 3-alpha-L-fucosyltransferase: 103039268, fut9a, 103042542, 103044280, 111197018, 111197691, 125784471; galactoside alpha-1,3-fucosyltransferase 4: 103027021.
* Sialyl-3-paragloboside => 3',8'-LD1. CMP-N-acetylneuraminate + Sialyl-3-paragloboside <=> CMP + 3',8'-LD1 (R06032, EC 2.4.3.8). Catalysed by alpha-N-acetylneuraminate alpha-2,8-sialyltransferase (sialyltransferase 8A): st8sia1 (103035159).
* Sialyl-3-paragloboside => IV3NeuAc,III3Fuc-nLc4Cer. GDP-L-fucose + Sialyl-3-paragloboside <=> GDP + IV3NeuAc,III3Fuc-nLc4Cer (R06075, EC 2.4.1.-). Catalysed by galactoside alpha-1,3-fucosyltransferase 4: 103027021.
* nLc8Cer => (Gal)4 (Glc)1 (GlcNAc)3 (LFuc)1 (Cer)1. GDP-L-fucose + nLc8Cer <=> GDP + G00084 (R06039, EC 2.4.1.152, 2.4.1.-). Catalysed by 4-galactosyl-N-acetylglucosaminide 3-alpha-L-fucosyltransferase: 103039268, fut9a, 103042542, 103044280, 111197018, 111197691, 125784471; galactoside alpha-1,3-fucosyltransferase 4: 103027021.
* (Gal)4 (Glc)1 (GlcNAc)3 (LFuc)1 (Cer)1 => (Gal)4 (Glc)1 (GlcNAc)3 (LFuc)2 (Cer)1. GDP-L-fucose + G00084 <=> GDP + G00085 (R06222, EC 2.4.1.152, 2.4.1.-). Catalysed by 4-galactosyl-N-acetylglucosaminide 3-alpha-L-fucosyltransferase: 103039268, fut9a, 103042542, 103044280, 111197018, 111197691, 125784471; galactoside alpha-1,3-fucosyltransferase 4: 103027021.
* (Gal)4 (Glc)1 (GlcNAc)3 (LFuc)2 (Cer)1 => (Gal)4 (Glc)1 (GlcNAc)3 (LFuc)3 (Cer)1. GDP-L-fucose + G00085 <=> GDP + G00086 (R06224, EC 2.4.1.152, 2.4.1.-). Catalysed by 4-galactosyl-N-acetylglucosaminide 3-alpha-L-fucosyltransferase: 103039268, fut9a, 103042542, 103044280, 111197018, 111197691, 125784471; galactoside alpha-1,3-fucosyltransferase 4: 103027021.

Modules complete in this genome:
* Glycosphingolipid biosynthesis, lacto-series, LacCer => Lc4Cer (M00070)
* Glycosphingolipid biosynthesis, neolacto-series, LacCer => nLc4Cer (M00071)
